Organism: Parageobacillus galactosidasius. Proteins placed by automatic annotation (unreviewed entries).

Member: glucose-1-phosphate adenylyltransferase (EC 2.7.7.27). Genes: glgC (B9L23_16615, A0A226QLB0)
  alpha-D-glucose 1-phosphate + ATP + H(+) = ADP-alpha-D-glucose + diphosphate [RHEA:12120]
Member: starch synthase (EC 2.4.1.21). Genes: glgA (B9L23_16605, A0A226QMW1)
  [(1->4)-alpha-D-glucosyl](n) + ADP-alpha-D-glucose = [(1->4)-alpha-D-glucosyl](n+1) + ADP + H(+) [RHEA:18189]
Other members. Genes: glgB (B9L23_16620, A0A226QK88)

Pathway: glycogen biosynthesis (glycan biosynthesis) in Parageobacillus galactosidasius.
